Pentose phosphate pathway in Thioflavicoccus mobilis 8321

Class: Carbohydrate degradation. Proteins placed by automatic annotation (unreviewed entries).

Sub-pathway: D-ribose 5-phosphate from D-ribulose 5-phosphate (non-oxidative stage)
Step 1 of 1: ribose-5-phosphate isomerase (EC 5.3.1.6). Genes: rpiA (Thimo_1187, L0GVK2)
  aldehydo-D-ribose 5-phosphate = D-ribulose 5-phosphate [RHEA:14657]

Sub-pathway: D-glyceraldehyde 3-phosphate and beta-D-fructose 6-phosphate from D-ribose 5-phosphate and D-xylulose 5-phosphate (non-oxidative stage)
Step 2 of 3: transaldolase (EC 2.2.1.2). Genes: tal (Thimo_1547, L0GU76), tal (Thimo_1628, L0GWQ3)
  D-sedoheptulose 7-phosphate + D-glyceraldehyde 3-phosphate = D-erythrose 4-phosphate + beta-D-fructose 6-phosphate [RHEA:17053]

Sub-pathway: D-ribulose 5-phosphate from D-glucose 6-phosphate (oxidative stage)
Step 1 of 3: glucose-6-phosphate dehydrogenase (NADP(+)) (EC 1.1.1.49); glucose-6-phosphate dehydrogenase [NAD(P)(+)] (EC 1.1.1.363). Genes: zwf (Thimo_3516, L0GZJ9), zwf (Thimo_3038, L0H0Y9)
  D-glucose 6-phosphate + NADP(+) = 6-phospho-D-glucono-1,5-lactone + NADPH + H(+) [RHEA:15841]
Step 2 of 3: 6-phosphogluconolactonase (EC 3.1.1.31). Genes: pgl (Thimo_0418, L0GVF3)
  6-phospho-D-glucono-1,5-lactone + H2O = 6-phospho-D-gluconate + H(+) [RHEA:12556]
Step 3 of 3: phosphogluconate dehydrogenase (NADP(+)-dependent, decarboxylating) (EC 1.1.1.44). Genes: Thimo_1975 (L0GZE1)
  6-phospho-D-gluconate + NADP(+) = D-ribulose 5-phosphate + CO2 + NADPH [RHEA:10116]

Not placed at a step:
Other members. Genes: Thimo_3039 (L0GY83)
